L-valine biosynthesis in Rhodococcus equi 103S

Class: Amino-acid biosynthesis. Proteins placed by automatic annotation (unreviewed entries).

Sub-pathway: L-valine from pyruvate
Step 1 of 4: acetolactate synthase (EC 2.2.1.6). Genes: REQ_09650 (A0A3S5Y3C9), REQ_31480 (A0A3S5Y9B1), ilvN (REQ_31470, A0A3S5Y9J2)
  2 pyruvate + H(+) = (2S)-2-acetolactate + CO2 [RHEA:25249]
Step 2 of 4: ketol-acid reductoisomerase (NADP(+)) (EC 1.1.1.86); ketol-acid reductoisomerase [NAD(P)(+)] (EC 1.1.1.383). Genes: ilvC (REQ_31460, A0A3S5Y9D7)
  (2R)-2,3-dihydroxy-3-methylbutanoate + NADP(+) = (2S)-2-acetolactate + NADPH + H(+) [RHEA:22068]
  (2R,3R)-2,3-dihydroxy-3-methylpentanoate + NADP(+) = (S)-2-ethyl-2-hydroxy-3-oxobutanoate + NADPH + H(+) [RHEA:13493]
Step 3 of 4: dihydroxy-acid dehydratase (EC 4.2.1.9). Genes: ilvD (REQ_31510, A0A3S5Y9A4), ilvD (REQ_42990, A0A3S5YCE4)
  (2R)-2,3-dihydroxy-3-methylbutanoate = 3-methyl-2-oxobutanoate + H2O [RHEA:24809]
  (2R,3R)-2,3-dihydroxy-3-methylpentanoate = (S)-3-methyl-2-oxopentanoate + H2O [RHEA:27694]
Step 4 of 4: branched-chain-amino-acid transaminase (EC 2.6.1.42). Genes: ilvE (REQ_28380, A0A3S5Y8F4)
  L-isoleucine + 2-oxoglutarate = (S)-3-methyl-2-oxopentanoate + L-glutamate [RHEA:24801]
  L-leucine + 2-oxoglutarate = 4-methyl-2-oxopentanoate + L-glutamate [RHEA:18321]
  L-valine + 2-oxoglutarate = 3-methyl-2-oxobutanoate + L-glutamate [RHEA:24813]
